Clusters of the STRING functional association network
Organism: Populus trichocarpa

Mixed, incl. AKT phosphorylates targets in the cytosol, and Positive regulation of hydrogen peroxide metabolic process: A0A2K1WYL2, A0A2K1XLE2, A0A2K1XQU3, A0A2K1YSN9, A0A3N7EDG4, B9GII6_POPTR, B9GKF5_POPTR, B9GWT6_POPTR, B9HCN8_POPTR, B9HJ71_POPTR, B9HLC0_POPTR, B9HMP9_POPTR, B9HP46_POPTR, B9HTE6_POPTR, B9IJX2_POPTR, U5FXS8_POPTR
Mixed, incl. Probable E3 ubiquitin-protein ligase XERICO-like, and Zinc-ribbon: A0A2K1XQU3, A0A2K1YSN9, A0A3N7EDG4, B9HCN8_POPTR, B9HJ71_POPTR, B9HMP9_POPTR, B9IJX2_POPTR
Mixed, incl. DNA topoisomerase, type IIA-like domain superfamily, and MIZ/SP-RING zinc finger: A0A2K1XWP2, A0A2K1Z157, A0A2K1Z3I4, A0A2K1ZWF4, A0A2K2ANT7, A0A2K2AY00, A0A2K2B6G2, A0A2K2C423, A0A2K2C974, A0A3N7FR54, B9GTT9_POPTR, B9HVG1_POPTR
Positive regulation of hydrogen peroxide metabolic process, and Pterin 4 alpha carbinolamine dehydratase: A0A2K1XLE2, B9GII6_POPTR, B9GKF5_POPTR, B9GWT6_POPTR, B9HP46_POPTR, U5FXS8_POPTR
Mixed, incl. DNA topoisomerase I, and Tyrosyl-DNA phosphodiesterase: A0A2K1XWP2, A0A2K2ANT7, A0A2K2AY00, A0A2K2C423, A0A2K2C974, A0A3N7FR54, B9GTT9_POPTR
Mixed, incl. E3 ubiquitin-protein ligase RING1-like, and Sialidase superfamily: A0A2K1YXI7, A0A2K2A3X8, A0A2K2BVB3, A0A3N7G9B5, POPTR_T081800, B9GJ64_POPTR, B9GJJ3_POPTR, B9GQB6_POPTR, B9I0R1_POPTR, B9IB05_POPTR, U5GKF6_POPTR
Mixed, incl. Sialidase superfamily, and RING-H2 finger protein ATL10/ATL75-79-like: A0A2K2BVB3, A0A3N7G9B5, B9GJJ3_POPTR, B9GQB6_POPTR, B9IB05_POPTR
Mixed, incl. Transcription factor IND-like, and Basic helix-loop-helix leucine zipper transcription factor: A0A2K1X304, A0A2K2BDZ4, A0A2K2BP69, B9IEI7_POPTR, U5GCZ3_POPTR
UDP-glucoronosyl and UDP-glucosyl transferase: A0A2K1X0L3, A0A2K1X338, A0A2K1X4R9, A0A2K1X4S7, A0A2K1X4T9, A0A2K1X948, A0A2K1X955, A0A2K1X971, A0A2K1X974, A0A2K1X986, A0A2K1X988, A0A2K1X9E9, A0A2K1X9F1, A0A2K1X9G3, A0A2K1XDF5, A0A2K1XH37, A0A2K1XVT3, A0A2K1Y887, A0A2K1Z2D8, A0A2K1Z4H1, A0A2K1Z5F7, A0A2K1ZUV2, A0A2K1ZUW6, A0A2K1ZVM6, A0A2K1ZXB2, A0A2K2BNF6, A0A2K2BWY6, A0A2K2C500, A0A3N7ESA1, A0A3N7FMT1, A0A3N7HAW0, A0A3N7HW13, B9GH66_POPTR, B9GHC3_POPTR, B9HCG6_POPTR, B9HDF5_POPTR, B9HGJ3_POPTR, B9HT32_POPTR, B9IHF0_POPTR, B9MTJ0_POPTR, U5FPZ3_POPTR, U5G7K2_POPTR
UDP-glucoronosyl and UDP-glucosyl transferase: A0A2K1X0L3, A0A2K1X4R9, A0A2K1X4S7, A0A2K1X4T9, A0A2K1X948, A0A2K1X971, A0A2K1X974, A0A2K1X986, A0A2K1X988, A0A2K1X9E9, A0A2K1X9G3, A0A2K1XDF5, A0A2K1XVT3, A0A2K1Z2D8, A0A2K1Z4H1, A0A2K1ZUV2, A0A2K1ZVM6, A0A2K1ZXB2, A0A2K2BNF6, A0A2K2BWY6, A0A3N7ESA1, A0A3N7HAW0, A0A3N7HW13, B9GH66_POPTR, B9HCG6_POPTR, B9HT32_POPTR, B9IHF0_POPTR, B9MTJ0_POPTR, U5FPZ3_POPTR, U5G7K2_POPTR
UDP-glucoronosyl and UDP-glucosyl transferase: A0A2K1X0L3, A0A2K1X948, A0A2K1X971, A0A2K1X986, A0A2K1Z2D8, A0A2K1Z4H1, A0A3N7ESA1, A0A3N7HAW0, A0A3N7HW13, B9GH66_POPTR, B9HT32_POPTR, B9MTJ0_POPTR
UDP-glucoronosyl and UDP-glucosyl transferase: A0A2K1X948, A0A2K1X971, A0A2K1Z2D8, A0A2K1Z4H1, A0A3N7ESA1, A0A3N7HAW0, A0A3N7HW13
UDP-glucoronosyl and UDP-glucosyl transferase: A0A2K1X0L3, A0A2K1X986, B9GH66_POPTR, B9HT32_POPTR, B9MTJ0_POPTR
UDP-glycosyltransferase family, conserved site: A0A2K1X4R9, A0A2K1X4S7, A0A2K1X974, A0A2K1X9G3, A0A2K1XVT3, A0A2K1ZUV2, A0A2K1ZVM6, A0A2K2BNF6, A0A2K2BWY6, U5FPZ3_POPTR, U5G7K2_POPTR
UDP-glycosyltransferase family, conserved site: A0A2K1X4R9, A0A2K2BNF6, A0A2K2BWY6, U5FPZ3_POPTR, U5G7K2_POPTR
UDP-glucoronosyl and UDP-glucosyl transferase: A0A2K1X338, A0A2K1X955, A0A2K1X9F1, A0A2K1XH37, A0A2K1Y887, A0A2K1Z5F7, A0A2K1ZUW6, A0A2K2C500, A0A3N7FMT1, B9GHC3_POPTR, B9HDF5_POPTR, B9HGJ3_POPTR
UDP-glucoronosyl and UDP-glucosyl transferase: A0A2K1X955, A0A2K1Y887, A0A2K1Z5F7, A0A2K1ZUW6, A0A2K2C500, B9HDF5_POPTR
UDP-glucoronosyl and UDP-glucosyl transferase: A0A2K1X338, A0A2K1X9F1, A0A2K1XH37, A0A3N7FMT1, B9GHC3_POPTR, B9HGJ3_POPTR
Glycosyltransferase family 28 C-terminal domain, and UDP-glycosyltransferase family, conserved site: A0A2K1X2K7, A0A2K1X980, A0A2K1XDU3, A0A2K1Y8A9, A0A2K1Z5H6, A0A2K1ZAJ3, A0A2K1ZWE6, A0A2K2BQW9, B9H174_POPTR, B9HS63_POPTR, B9N960_POPTR, U5FKK3_POPTR, U5FM42_POPTR, U5FPZ9_POPTR, U5GRM9_POPTR
Mixed, incl. Glycosyltransferase family 28 C-terminal domain, and Regulation of hormone metabolic process: A0A2K1X980, A0A2K1ZAJ3, A0A2K1ZWE6, A0A2K2BQW9, B9HS63_POPTR, B9N960_POPTR, U5FKK3_POPTR, U5FM42_POPTR
Quercetin 7-O-glucosyltransferase activity, and UDP-glucoronosyl and UDP-glucosyl transferase: A0A2K1X2K7, A0A2K1XDU3, A0A2K1Y8A9, A0A2K1Z5H6, B9H174_POPTR, U5FPZ9_POPTR, U5GRM9_POPTR
Mixed, incl. Importin repeat 6, and deSUMOylase activity: A0A2K1X835, A0A2K1YLM0, A0A2K1YXZ7, A0A2K1ZSD5, A0A2K2A1H0, A0A3N7ES98, B9GLE5_POPTR, B9GY72_POPTR, B9I717_POPTR
UDP-glucoronosyl and UDP-glucosyl transferase: A0A2K1X863, A9PGJ3_POPTR, B9H0F3_POPTR, B9IHE5_POPTR, B9MZT4_POPTR
Mixed, incl. Phytosulfokine, and Atypical dual-specificity phosphatase Siw14-like: A0A2K1X973, A0A2K1X998, A0A2K1X9G1, A0A2K1YEH9, A0A2K1Z501, A0A3N7G2W7, B9GNM7_POPTR, B9IH89_POPTR, B9IHA1_POPTR, B9IHB4_POPTR, U7DX90_POPTR
Mixed, incl. Phytosulfokine, and Atypical dual-specificity phosphatase Siw14-like: A0A2K1X973, A0A2K1YEH9, A0A2K1Z501, B9GNM7_POPTR, B9IH89_POPTR, B9IHB4_POPTR
PAC motif, and UDP-glycosyltransferase family, conserved site: A0A2K2BGD7, A0A3N7FJF7, A0A3N7FP27, A0A3N7G4C8, B9GHB7_POPTR, B9GHC1_POPTR, B9HJG9_POPTR, B9HS37_POPTR, B9HVU6_POPTR, U5GVM0_POPTR, U5GVM3_POPTR
PAC motif, and UDP-glycosyltransferase family, conserved site: A0A3N7FJF7, B9HJG9_POPTR, B9HS37_POPTR, B9HVU6_POPTR, U5GVM0_POPTR
UDP-glucoronosyl and UDP-glucosyl transferase: A0A2K1X9F3, A0A2K1YEL8, A0A3N7FRW8, A0A3N7G6Y6, A0A3N7H1H6, U5G8F6_POPTR
Cytosolic large ribosomal subunit: A0A2K1ZTR4, A0A2K2BNS4, A0A3N7F2B7, A9P870_POPTR, A9P8D7_POPTR, A9P8G8_POPTR, A9P8I6_POPTR, POPTR_T165500, A9P931_POPTR, A9P941_POPTR, A9P9G6_POPTR, A9P9G9_POPTR, A9P9M3_POPTR, A9PAM1_POPTR, A9PAT8_POPTR, A9PB00_POPTR, A9PB37_POPTR, A9PBE6_POPTR, A9PBE9_POPTR, A9PBL0_POPTR, A9PBR8_POPTR, A9PBT5_POPTR, POPTR_T161500, A9PBY3_POPTR, A9PC11_POPTR, A9PC42_POPTR, A9PCN1_POPTR, A9PCN3_POPTR, A9PD13_POPTR, A9PD39_POPTR, A9PDT3_POPTR, A9PF35_POPTR, A9PFA8_POPTR, A9PFX5_POPTR, POPTR_T159900, A9PGT6_POPTR, A9PHS4_POPTR, A9PHS9_POPTR, B9GFQ5_POPTR, B9GFS1_POPTR, B9GQP4_POPTR, B9GSR8_POPTR, B9HHM2_POPTR, B9HKY7_POPTR, B9I0P1_POPTR, B9I117_POPTR, B9I801_POPTR
Mixed, incl. Histone deacetylase class II, eukaryotic-type, and Positive regulation of response to salt stress: A0A2K2AS53, CYCD1;2, B9HN85_POPTR, B9HR75_POPTR, U7DUI9_POPTR
UDP-glucoronosyl and UDP-glucosyl transferase: POPTR_T181000, A0A2K1WRV0, A0A2K1X3I7, A0A3N7ECY4, A0A3N7FXD0, A0A3N7G497, A0A3N7GKR4
Mixed, incl. Sialate O-acetylesterase domain, and Cas1p 10 TM acyl transferase domain: A0A2K1WTD4, A0A2K1WTR6, A0A2K1Z5F9, A0A2K1ZEX7, A0A2K2C600, A0A3N7G0N2, A9PC45_POPTR, B9GH83_POPTR, B9GHU6_POPTR, B9GZJ4_POPTR, B9HJ88_POPTR, B9HW94_POPTR, B9HWT6_POPTR, B9MVW2_POPTR, U5FRU0_POPTR, U5FYQ3_POPTR
Cas1p 10 TM acyl transferase domain, and Sialate O-acetylesterase domain: A0A2K1Z5F9, A0A2K1ZEX7, B9GH83_POPTR, B9MVW2_POPTR, U5FRU0_POPTR, U5FYQ3_POPTR
Sulfhydryl oxidase, and Phosducin, thioredoxin-like domain: A0A2K1WTR6, A9PC45_POPTR, B9GHU6_POPTR, B9HJ88_POPTR, B9HW94_POPTR
Mixed, incl. Tyrosine-protein kinase, catalytic domain, and Serine-threonine/tyrosine-protein kinase, catalytic domain: POPTR_T112900, POPTR_T042500, A0A2K1WTL8, A0A2K1WTN1, A0A2K1X1E8, A0A2K1X1H6, A0A2K1X4R3, A0A2K1X9W6, A0A2K1XTZ8, A0A2K1Y3T7, A0A2K1YF61, A0A2K1YI58, A0A2K1ZDC9, A0A2K1ZUB6, A0A2K2AC77, A0A2K2AC86, A0A2K2AG15, A0A2K2AN43, A0A2K2AQZ0, A0A2K2ARF2, A0A2K2C6C9, A0A2K2CAG4, A0A2K2CAW7, A0A2K2CBV7, A0A3N7E7C0, A0A3N7EKJ3, A0A3N7ERE4, A0A3N7ET96, A0A3N7EY46, POPTR_T033032, POPTR_T090166, POPTR_T090232, A0A3N7FC29, POPTR_T139601, A0A3N7FRV2, A0A3N7G3I8, A0A3N7G4H9, A0A3N7G4J0, A0A3N7G4T7, A0A3N7G783, A0A3N7HEG8, A0A3N7HFW5, A0A3N7I6R6, B9GXH2_POPTR, B9HEM1_POPTR, B9HUH6_POPTR, POPTR_T168200, B9I164_POPTR, POPTR_T075700
Mostly uncharacterized, incl. Tyrosine-protein kinase, catalytic domain, and Response to mannitol: POPTR_T112900, A0A2K1WTN1, A0A2K1X1E8, A0A2K1X1H6, A0A2K1X4R3, A0A2K1X9W6, A0A2K1XTZ8, A0A2K1Y3T7, A0A2K1YF61, A0A2K1ZDC9, A0A2K1ZUB6, A0A2K2AC77, A0A2K2AC86, A0A2K2AN43, A0A2K2AQZ0, A0A2K2CAG4, A0A2K2CBV7, A0A3N7EKJ3, A0A3N7ERE4, A0A3N7ET96, A0A3N7EY46, POPTR_T033032, POPTR_T090166, POPTR_T139601, A0A3N7FRV2, A0A3N7G3I8, A0A3N7G4H9, A0A3N7G4J0, A0A3N7G4T7, A0A3N7G783, A0A3N7HEG8, A0A3N7I6R6, B9GXH2_POPTR, B9HUH6_POPTR, POPTR_T168200, POPTR_T075700
Mostly uncharacterized, incl. Tyrosine-protein kinase, catalytic domain, and Response to chitin: POPTR_T112900, A0A2K1WTN1, A0A2K1X1E8, A0A2K1X1H6, A0A2K1X4R3, A0A2K1X9W6, A0A2K1YF61, A0A2K1ZDC9, A0A2K1ZUB6, A0A2K2AC77, A0A2K2AC86, A0A2K2AN43, A0A3N7EKJ3, A0A3N7ERE4, A0A3N7ET96, POPTR_T090166, POPTR_T139601, A0A3N7FRV2, A0A3N7G3I8, A0A3N7G4H9, A0A3N7G4J0, A0A3N7G4T7, A0A3N7G783, A0A3N7HEG8, B9GXH2_POPTR, B9HUH6_POPTR, POPTR_T168200, POPTR_T075700
Mostly uncharacterized, incl. Tyrosine-protein kinase, catalytic domain, and LEAF RUST 10 DISEASE-RESISTANCE LOCUS RECEPTOR-LIKE PROTEIN KINASE-like 1.1/1.2/1.3/1.4/1.5: POPTR_T112900, A0A2K1WTN1, A0A2K1X1E8, A0A2K1X1H6, A0A2K1X4R3, A0A2K1X9W6, A0A2K1YF61, A0A2K1ZDC9, A0A2K2AC77, A0A3N7ET96, A0A3N7FRV2, A0A3N7G4H9, A0A3N7G4J0, A0A3N7G783, A0A3N7HEG8, B9HUH6_POPTR, POPTR_T075700
Mixed, incl. LEAF RUST 10 DISEASE-RESISTANCE LOCUS RECEPTOR-LIKE PROTEIN KINASE-like 1.1/1.2/1.3/1.4/1.5, and Serine-threonine/tyrosine-protein kinase, catalytic domain: POPTR_T112900, A0A2K1X1E8, A0A2K1X1H6, A0A2K1X4R3, A0A2K1YF61, A0A2K2AC77, A0A3N7FRV2, A0A3N7G4H9, A0A3N7G783, A0A3N7HEG8, POPTR_T075700
Beta-glucosidase activity, and Serine-threonine/tyrosine-protein kinase, catalytic domain: A0A2K1X1E8, A0A2K1X4R3, A0A2K1YF61, A0A3N7FRV2, A0A3N7G783
